A KEGG organism pathway
Organism: Streptomyces incarnatus (Prokaryotes > Bacteria > Actinomycetota > Streptomyces)
Projected from a reference pathway through KEGG orthologs, so not all of it need apply to this organism.

[Reactions]
- 2-Oxo-3-hydroxy-4-phosphobutanoate <=> O-Phospho-4-hydroxy-L-threonine. O-Phospho-4-hydroxy-L-threonine + 2-Oxoglutarate <=> 2-Oxo-3-hydroxy-4-phosphobutanoate + L-Glutamate (R05085, EC 2.6.1.52). Catalysed by phosphoserine aminotransferase: ABB07_21175.
- Pyridoxine phosphate => Pyridoxal phosphate. Pyridoxine phosphate + Oxygen <=> Hydrogen peroxide + Pyridoxal phosphate (R00278, EC 1.4.3.5). Catalysed by pyridoxamine 5'-phosphate oxidase: ABB07_21250, ABB07_21460.
- D-Ribose 5-phosphate + D-Glyceraldehyde 3-phosphate + L-Glutamine => Pyridoxal phosphate. D-Ribose 5-phosphate + D-Glyceraldehyde 3-phosphate + L-Glutamine <=> Pyridoxal phosphate + L-Glutamate + 3 H2O + Orthophosphate (R10089, EC 4.3.3.6). Catalysed by pyridoxal 5'-phosphate synthase pdxS subunit: ABB07_31170; pyridoxal 5'-phosphate synthase pdxT subunit: ABB07_31175.
- O-Phospho-4-hydroxy-L-threonine => 4-Hydroxy-L-threonine. O-Phospho-4-hydroxy-L-threonine + H2O <=> 4-Hydroxy-L-threonine + Orthophosphate (R05086, EC 4.2.3.1). Catalysed by threonine synthase: ABB07_12400, ABB07_20875.
- Pyridoxine <=> Pyridoxal. Pyridoxine + NADP+ <=> Pyridoxal + NADPH + H+ (R01708, EC 1.1.1.65). Catalysed by pyridoxine 4-dehydrogenase: ABB07_00670, ABB07_34800, ABB07_35360.
- Pyridoxine <=> Pyridoxal. Pyridoxine + Oxygen <=> Pyridoxal + Hydrogen peroxide (R01711, EC 1.4.3.5). Catalysed by pyridoxamine 5'-phosphate oxidase: ABB07_21250, ABB07_21460.
- Pyridoxamine phosphate => Pyridoxal phosphate. Pyridoxamine phosphate + H2O + Oxygen <=> Pyridoxal phosphate + Ammonia + Hydrogen peroxide (R00277, EC 1.4.3.5). Catalysed by pyridoxamine 5'-phosphate oxidase: ABB07_21250, ABB07_21460.
- Pyridoxamine <=> Pyridoxal. Pyridoxamine + H2O + Oxygen <=> Pyridoxal + Ammonia + Hydrogen peroxide (R01710, EC 1.4.3.5). Catalysed by pyridoxamine 5'-phosphate oxidase: ABB07_21250, ABB07_21460.

The pathway described above: Vitamin B6 metabolism - Streptomyces incarnatus
KEGG pathway sinn00750
Class: Metabolism > Metabolism of cofactors and vitamins

[Modules complete in this genome]
- Pyridoxal phosphate biosynthesis, R5P + glyceraldehyde-3P + glutamine => pyridoxal-P (M00916)
